MapMan bin: Solute transport > primary active transport > ABC superfamily > ABC2 family > subfamily ABCA transporter
Species: Utricularia gibba
Database: MapMan bin assignment (PLAZA 5.0)
Identifier: 24.1.3.2.1
Parent bin: Solute transport > primary active transport > ABC superfamily > ABC2 family

Genes assigned to this bin (5):
unitig_750.g28501, unitig_62.g23560, unitig_8.g3504, unitig_750.g28500, unitig_0.g2532
